Chromatin organisation > nucleosome remodeling > other chromatin remodeling activities > SSO1653-like group > chromatin remodeling factor (SHPRH)
Vaccinium macrocarpon, MapMan bin assignment (PLAZA 5.0)

Identifier: 12.4.8.2.1
Parent bin: Chromatin organisation > nucleosome remodeling > other chromatin remodeling activities > SSO1653-like group

Genes assigned to this bin (2):
- vmacro13750
- vmacro06901
